Organism: Candidatus Nitrosocosmicus franklandianus. Proteins placed by automatic annotation (unreviewed entries).

Sub-pathway: isocitrate from oxaloacetate
Step 1 of 2: citrate synthase (unknown stereospecificity) (EC 2.3.3.16); citrate (Si)-synthase (EC 2.3.3.1). Genes: gltA (NFRAN_0130, A0A484IBQ4)
  oxaloacetate + acetyl-CoA + H2O = citrate + CoA + H(+) [RHEA:16845]

Not placed at a step:
Other members. Genes: sucD (NFRAN_0741, A0A484I8K6)

Pathway: tricarboxylic acid cycle (carbohydrate metabolism) in Candidatus Nitrosocosmicus franklandianus.
